CDP-diacylglycerol biosynthesis in Gouania willdenowi

Class: Phospholipid metabolism. Proteins placed by automatic annotation (unreviewed entries).

Sub-pathway: CDP-diacylglycerol from sn-glycerol 3-phosphate
Step 1 of 3: glycerol-3-phosphate 1-O-acyltransferase (EC 2.3.1.15). Genes: gpam (A0A8C5E5E9)
  sn-glycerol 3-phosphate + an acyl-CoA = a 1-acyl-sn-glycero-3-phosphate + CoA [RHEA:15325]
  sn-glycerol 3-phosphate + hexadecanoyl-CoA = 1-hexadecanoyl-sn-glycero-3-phosphate + CoA [RHEA:35723]
  sn-glycerol 3-phosphate + (9Z)-octadecenoyl-CoA = 1-(9Z-octadecenoyl)-sn-glycero-3-phosphate + CoA [RHEA:37199]
  dodecanoyl-CoA + sn-glycerol 3-phosphate = 1-dodecanoyl-sn-glycerol 3-phosphate + CoA [RHEA:35727]
  (9Z,12Z)-octadecadienoyl-CoA + sn-glycerol 3-phosphate = 1-(9Z,12Z)-octadecadienoyl-sn-glycero-3-phosphate + CoA [RHEA:37203]
  sn-glycerol 3-phosphate + octadecanoyl-CoA = 1-octadecanoyl-sn-glycero-3-phosphate + CoA [RHEA:37195]
  1-acyl-sn-glycero-3-phospho-(1'-sn-glycerol) + an acyl-CoA = a 1,2-diacyl-sn-glycero-3-phospho-(1'-sn-glycerol) + CoA [RHEA:33203]
Step 1 of 3: glycerol-3-phosphate 1-O-acyltransferase (EC 2.3.1.15). Genes: gpam (A0A8C5E7H9)
  sn-glycerol 3-phosphate + an acyl-CoA = a 1-acyl-sn-glycero-3-phosphate + CoA [RHEA:15325]
  sn-glycerol 3-phosphate + hexadecanoyl-CoA = 1-hexadecanoyl-sn-glycero-3-phosphate + CoA [RHEA:35723]
  sn-glycerol 3-phosphate + (9Z)-octadecenoyl-CoA = 1-(9Z-octadecenoyl)-sn-glycero-3-phosphate + CoA [RHEA:37199]
  (9Z,12Z)-octadecadienoyl-CoA + sn-glycerol 3-phosphate = 1-(9Z,12Z)-octadecadienoyl-sn-glycero-3-phosphate + CoA [RHEA:37203]
  dodecanoyl-CoA + sn-glycerol 3-phosphate = 1-dodecanoyl-sn-glycerol 3-phosphate + CoA [RHEA:35727]
  sn-glycerol 3-phosphate + octadecanoyl-CoA = 1-octadecanoyl-sn-glycero-3-phosphate + CoA [RHEA:37195]
  1-acyl-sn-glycero-3-phospho-(1'-sn-glycerol) + an acyl-CoA = a 1,2-diacyl-sn-glycero-3-phospho-(1'-sn-glycerol) + CoA [RHEA:33203]
Step 3 of 3: phosphatidate cytidylyltransferase (EC 2.7.7.41). Genes: tamm41 (A0A8C5HCR0)
  a 1,2-diacyl-sn-glycero-3-phosphate + CTP + H(+) = a CDP-1,2-diacyl-sn-glycerol + diphosphate [RHEA:16229]
Step 3 of 3: phosphatidate cytidylyltransferase (EC 2.7.7.41). Genes: cds1 (A0A8C5HWW0)
  a 1,2-diacyl-sn-glycero-3-phosphate + CTP + H(+) = a CDP-1,2-diacyl-sn-glycerol + diphosphate [RHEA:16229]
  1-hexadecanoyl-2-(5Z,8Z,11Z,14Z-eicosatetraenoyl)-sn-glycero-3-phosphate + CTP + H(+) = 1-hexadecanoyl-2-(5Z,8Z,11Z,14Z-eicosatetraenoyl)-sn-glycero-3-cytidine-5'-diphosphate + diphosphate [RHEA:45652]
  1,2-di-(5Z,8Z,11Z,14Z)-eicosatetraenoyl-sn-glycero-3-phosphate + CTP + H(+) = 1,2-di-(5Z,8Z,11Z,14Z-eicosatetraenoyl)-sn-glycero-3-cytidine-5'-diphosphate + diphosphate [RHEA:45656]
  1-octadecanoyl-2-(9Z-octadecenoyl)-sn-glycero-3-phosphate + CTP + H(+) = 1-octadecanoyl-2-(9Z-octadecenoyl)-sn-glycero-3-cytidine-5'-diphosphate + diphosphate [RHEA:45664]
  1,2-di-(9Z-octadecenoyl)-sn-glycero-3-phosphate + CTP + H(+) = 1,2-di-(9Z-octadecenoyl)-sn-glycero-3-cytidine-5'-diphosphate + diphosphate [RHEA:45676]
  1,2-di-(9Z,12Z-octadecadienoyl)-sn-glycero-3-phosphate + CTP + H(+) = 1,2-di-(9Z,12Z-octadecadienoyl)-sn-glycero-3-cytidine-5'-diphosphate + diphosphate [RHEA:45672]
  1-octadecanoyl-2-(4Z,7Z,10Z,13Z,16Z,19Z-docosahexaenoyl)-sn-glycero-3-phosphate + CTP + H(+) = 1-octadecanoyl-2-(4Z,7Z,10Z,13Z,16Z,19Z-docosahexaenoyl)-sn-glycero-3-cytidine-5'-diphosphate + diphosphate [RHEA:45668]
  1-octadecanoyl-2-(5Z,8Z,11Z,14Z-eicosatetraenoyl)-sn-glycero-3-phosphate + CTP + H(+) = 1-octadecanoyl-2-(5Z,8Z,11Z,14Z-eicosatetraenoyl)-sn-glycero-3-cytidine-5'-diphosphate + diphosphate [RHEA:45648]
  1-octadecanoyl-2-(9Z,12Z-octadecadienoyl)-sn-glycero-3-phosphate + CTP + H(+) = 1-octadecanoyl-2-(9Z,12Z-octadecadienoyl)-sn-glycero-3-cytidine-5'-diphosphate + diphosphate [RHEA:45660]
Step 3 of 3: phosphatidate cytidylyltransferase (EC 2.7.7.41). Genes: cds2 (A0A8C5NDA6)
  a 1,2-diacyl-sn-glycero-3-phosphate + CTP + H(+) = a CDP-1,2-diacyl-sn-glycerol + diphosphate [RHEA:16229]
  1-hexadecanoyl-2-(5Z,8Z,11Z,14Z-eicosatetraenoyl)-sn-glycero-3-phosphate + CTP + H(+) = 1-hexadecanoyl-2-(5Z,8Z,11Z,14Z-eicosatetraenoyl)-sn-glycero-3-cytidine-5'-diphosphate + diphosphate [RHEA:45652]
  1-octadecanoyl-2-(4Z,7Z,10Z,13Z,16Z,19Z-docosahexaenoyl)-sn-glycero-3-phosphate + CTP + H(+) = 1-octadecanoyl-2-(4Z,7Z,10Z,13Z,16Z,19Z-docosahexaenoyl)-sn-glycero-3-cytidine-5'-diphosphate + diphosphate [RHEA:45668]
  1-octadecanoyl-2-(9Z,12Z-octadecadienoyl)-sn-glycero-3-phosphate + CTP + H(+) = 1-octadecanoyl-2-(9Z,12Z-octadecadienoyl)-sn-glycero-3-cytidine-5'-diphosphate + diphosphate [RHEA:45660]
  1-octadecanoyl-2-(9Z-octadecenoyl)-sn-glycero-3-phosphate + CTP + H(+) = 1-octadecanoyl-2-(9Z-octadecenoyl)-sn-glycero-3-cytidine-5'-diphosphate + diphosphate [RHEA:45664]
  1,2-di-(9Z,12Z-octadecadienoyl)-sn-glycero-3-phosphate + CTP + H(+) = 1,2-di-(9Z,12Z-octadecadienoyl)-sn-glycero-3-cytidine-5'-diphosphate + diphosphate [RHEA:45672]
  1,2-di-(5Z,8Z,11Z,14Z)-eicosatetraenoyl-sn-glycero-3-phosphate + CTP + H(+) = 1,2-di-(5Z,8Z,11Z,14Z-eicosatetraenoyl)-sn-glycero-3-cytidine-5'-diphosphate + diphosphate [RHEA:45656]
  1-octadecanoyl-2-(5Z,8Z,11Z,14Z-eicosatetraenoyl)-sn-glycero-3-phosphate + CTP + H(+) = 1-octadecanoyl-2-(5Z,8Z,11Z,14Z-eicosatetraenoyl)-sn-glycero-3-cytidine-5'-diphosphate + diphosphate [RHEA:45648]
  1,2-di-(9Z-octadecenoyl)-sn-glycero-3-phosphate + CTP + H(+) = 1,2-di-(9Z-octadecenoyl)-sn-glycero-3-cytidine-5'-diphosphate + diphosphate [RHEA:45676]
Step 3 of 3: phosphatidate cytidylyltransferase (EC 2.7.7.41). Genes: cds2 (A0A8C5HKD7)
  a 1,2-diacyl-sn-glycero-3-phosphate + CTP + H(+) = a CDP-1,2-diacyl-sn-glycerol + diphosphate [RHEA:16229]
  1-hexadecanoyl-2-(5Z,8Z,11Z,14Z-eicosatetraenoyl)-sn-glycero-3-phosphate + CTP + H(+) = 1-hexadecanoyl-2-(5Z,8Z,11Z,14Z-eicosatetraenoyl)-sn-glycero-3-cytidine-5'-diphosphate + diphosphate [RHEA:45652]
  1-octadecanoyl-2-(4Z,7Z,10Z,13Z,16Z,19Z-docosahexaenoyl)-sn-glycero-3-phosphate + CTP + H(+) = 1-octadecanoyl-2-(4Z,7Z,10Z,13Z,16Z,19Z-docosahexaenoyl)-sn-glycero-3-cytidine-5'-diphosphate + diphosphate [RHEA:45668]
  1-octadecanoyl-2-(9Z-octadecenoyl)-sn-glycero-3-phosphate + CTP + H(+) = 1-octadecanoyl-2-(9Z-octadecenoyl)-sn-glycero-3-cytidine-5'-diphosphate + diphosphate [RHEA:45664]
  1,2-di-(9Z-octadecenoyl)-sn-glycero-3-phosphate + CTP + H(+) = 1,2-di-(9Z-octadecenoyl)-sn-glycero-3-cytidine-5'-diphosphate + diphosphate [RHEA:45676]
  1-octadecanoyl-2-(9Z,12Z-octadecadienoyl)-sn-glycero-3-phosphate + CTP + H(+) = 1-octadecanoyl-2-(9Z,12Z-octadecadienoyl)-sn-glycero-3-cytidine-5'-diphosphate + diphosphate [RHEA:45660]
  1-octadecanoyl-2-(5Z,8Z,11Z,14Z-eicosatetraenoyl)-sn-glycero-3-phosphate + CTP + H(+) = 1-octadecanoyl-2-(5Z,8Z,11Z,14Z-eicosatetraenoyl)-sn-glycero-3-cytidine-5'-diphosphate + diphosphate [RHEA:45648]
  1,2-di-(5Z,8Z,11Z,14Z)-eicosatetraenoyl-sn-glycero-3-phosphate + CTP + H(+) = 1,2-di-(5Z,8Z,11Z,14Z-eicosatetraenoyl)-sn-glycero-3-cytidine-5'-diphosphate + diphosphate [RHEA:45656]
  1,2-di-(9Z,12Z-octadecadienoyl)-sn-glycero-3-phosphate + CTP + H(+) = 1,2-di-(9Z,12Z-octadecadienoyl)-sn-glycero-3-cytidine-5'-diphosphate + diphosphate [RHEA:45672]
Step 3 of 3: phosphatidate cytidylyltransferase (EC 2.7.7.41). Genes: cds2 (A0A8C5HN77), cds1 (A0A8C5HYF6)
  a 1,2-diacyl-sn-glycero-3-phosphate + CTP + H(+) = a CDP-1,2-diacyl-sn-glycerol + diphosphate [RHEA:16229]
  1-hexadecanoyl-2-(5Z,8Z,11Z,14Z-eicosatetraenoyl)-sn-glycero-3-phosphate + CTP + H(+) = 1-hexadecanoyl-2-(5Z,8Z,11Z,14Z-eicosatetraenoyl)-sn-glycero-3-cytidine-5'-diphosphate + diphosphate [RHEA:45652]
  1-octadecanoyl-2-(4Z,7Z,10Z,13Z,16Z,19Z-docosahexaenoyl)-sn-glycero-3-phosphate + CTP + H(+) = 1-octadecanoyl-2-(4Z,7Z,10Z,13Z,16Z,19Z-docosahexaenoyl)-sn-glycero-3-cytidine-5'-diphosphate + diphosphate [RHEA:45668]
  1-octadecanoyl-2-(9Z-octadecenoyl)-sn-glycero-3-phosphate + CTP + H(+) = 1-octadecanoyl-2-(9Z-octadecenoyl)-sn-glycero-3-cytidine-5'-diphosphate + diphosphate [RHEA:45664]
  1,2-di-(9Z-octadecenoyl)-sn-glycero-3-phosphate + CTP + H(+) = 1,2-di-(9Z-octadecenoyl)-sn-glycero-3-cytidine-5'-diphosphate + diphosphate [RHEA:45676]
  1,2-di-(9Z,12Z-octadecadienoyl)-sn-glycero-3-phosphate + CTP + H(+) = 1,2-di-(9Z,12Z-octadecadienoyl)-sn-glycero-3-cytidine-5'-diphosphate + diphosphate [RHEA:45672]
  1-octadecanoyl-2-(9Z,12Z-octadecadienoyl)-sn-glycero-3-phosphate + CTP + H(+) = 1-octadecanoyl-2-(9Z,12Z-octadecadienoyl)-sn-glycero-3-cytidine-5'-diphosphate + diphosphate [RHEA:45660]
  1-octadecanoyl-2-(5Z,8Z,11Z,14Z-eicosatetraenoyl)-sn-glycero-3-phosphate + CTP + H(+) = 1-octadecanoyl-2-(5Z,8Z,11Z,14Z-eicosatetraenoyl)-sn-glycero-3-cytidine-5'-diphosphate + diphosphate [RHEA:45648]
  1,2-di-(5Z,8Z,11Z,14Z)-eicosatetraenoyl-sn-glycero-3-phosphate + CTP + H(+) = 1,2-di-(5Z,8Z,11Z,14Z-eicosatetraenoyl)-sn-glycero-3-cytidine-5'-diphosphate + diphosphate [RHEA:45656]
Step 3 of 3: phosphatidate cytidylyltransferase (EC 2.7.7.41). Genes: cds1 (A0A8C5NFL5)
  a 1,2-diacyl-sn-glycero-3-phosphate + CTP + H(+) = a CDP-1,2-diacyl-sn-glycerol + diphosphate [RHEA:16229]
  1,2-di-(5Z,8Z,11Z,14Z)-eicosatetraenoyl-sn-glycero-3-phosphate + CTP + H(+) = 1,2-di-(5Z,8Z,11Z,14Z-eicosatetraenoyl)-sn-glycero-3-cytidine-5'-diphosphate + diphosphate [RHEA:45656]
  1-octadecanoyl-2-(5Z,8Z,11Z,14Z-eicosatetraenoyl)-sn-glycero-3-phosphate + CTP + H(+) = 1-octadecanoyl-2-(5Z,8Z,11Z,14Z-eicosatetraenoyl)-sn-glycero-3-cytidine-5'-diphosphate + diphosphate [RHEA:45648]
  1,2-di-(9Z,12Z-octadecadienoyl)-sn-glycero-3-phosphate + CTP + H(+) = 1,2-di-(9Z,12Z-octadecadienoyl)-sn-glycero-3-cytidine-5'-diphosphate + diphosphate [RHEA:45672]
  1-octadecanoyl-2-(9Z,12Z-octadecadienoyl)-sn-glycero-3-phosphate + CTP + H(+) = 1-octadecanoyl-2-(9Z,12Z-octadecadienoyl)-sn-glycero-3-cytidine-5'-diphosphate + diphosphate [RHEA:45660]
  1-octadecanoyl-2-(4Z,7Z,10Z,13Z,16Z,19Z-docosahexaenoyl)-sn-glycero-3-phosphate + CTP + H(+) = 1-octadecanoyl-2-(4Z,7Z,10Z,13Z,16Z,19Z-docosahexaenoyl)-sn-glycero-3-cytidine-5'-diphosphate + diphosphate [RHEA:45668]
  1,2-di-(9Z-octadecenoyl)-sn-glycero-3-phosphate + CTP + H(+) = 1,2-di-(9Z-octadecenoyl)-sn-glycero-3-cytidine-5'-diphosphate + diphosphate [RHEA:45676]
  1-hexadecanoyl-2-(5Z,8Z,11Z,14Z-eicosatetraenoyl)-sn-glycero-3-phosphate + CTP + H(+) = 1-hexadecanoyl-2-(5Z,8Z,11Z,14Z-eicosatetraenoyl)-sn-glycero-3-cytidine-5'-diphosphate + diphosphate [RHEA:45652]
  1-octadecanoyl-2-(9Z-octadecenoyl)-sn-glycero-3-phosphate + CTP + H(+) = 1-octadecanoyl-2-(9Z-octadecenoyl)-sn-glycero-3-cytidine-5'-diphosphate + diphosphate [RHEA:45664]
Step 3 of 3: phosphatidate cytidylyltransferase (EC 2.7.7.41). Genes: cds1 (A0A8C5HYB9)
  a 1,2-diacyl-sn-glycero-3-phosphate + CTP + H(+) = a CDP-1,2-diacyl-sn-glycerol + diphosphate [RHEA:16229]
  1,2-di-(5Z,8Z,11Z,14Z)-eicosatetraenoyl-sn-glycero-3-phosphate + CTP + H(+) = 1,2-di-(5Z,8Z,11Z,14Z-eicosatetraenoyl)-sn-glycero-3-cytidine-5'-diphosphate + diphosphate [RHEA:45656]
  1-octadecanoyl-2-(9Z-octadecenoyl)-sn-glycero-3-phosphate + CTP + H(+) = 1-octadecanoyl-2-(9Z-octadecenoyl)-sn-glycero-3-cytidine-5'-diphosphate + diphosphate [RHEA:45664]
  1-octadecanoyl-2-(9Z,12Z-octadecadienoyl)-sn-glycero-3-phosphate + CTP + H(+) = 1-octadecanoyl-2-(9Z,12Z-octadecadienoyl)-sn-glycero-3-cytidine-5'-diphosphate + diphosphate [RHEA:45660]
  1,2-di-(9Z,12Z-octadecadienoyl)-sn-glycero-3-phosphate + CTP + H(+) = 1,2-di-(9Z,12Z-octadecadienoyl)-sn-glycero-3-cytidine-5'-diphosphate + diphosphate [RHEA:45672]
  1,2-di-(9Z-octadecenoyl)-sn-glycero-3-phosphate + CTP + H(+) = 1,2-di-(9Z-octadecenoyl)-sn-glycero-3-cytidine-5'-diphosphate + diphosphate [RHEA:45676]
  1-hexadecanoyl-2-(5Z,8Z,11Z,14Z-eicosatetraenoyl)-sn-glycero-3-phosphate + CTP + H(+) = 1-hexadecanoyl-2-(5Z,8Z,11Z,14Z-eicosatetraenoyl)-sn-glycero-3-cytidine-5'-diphosphate + diphosphate [RHEA:45652]
  1-octadecanoyl-2-(5Z,8Z,11Z,14Z-eicosatetraenoyl)-sn-glycero-3-phosphate + CTP + H(+) = 1-octadecanoyl-2-(5Z,8Z,11Z,14Z-eicosatetraenoyl)-sn-glycero-3-cytidine-5'-diphosphate + diphosphate [RHEA:45648]
  1-octadecanoyl-2-(4Z,7Z,10Z,13Z,16Z,19Z-docosahexaenoyl)-sn-glycero-3-phosphate + CTP + H(+) = 1-octadecanoyl-2-(4Z,7Z,10Z,13Z,16Z,19Z-docosahexaenoyl)-sn-glycero-3-cytidine-5'-diphosphate + diphosphate [RHEA:45668]
Step 3 of 3: phosphatidate cytidylyltransferase (EC 2.7.7.41). Genes: cds1 (A0A8C5HWJ8)
  a 1,2-diacyl-sn-glycero-3-phosphate + CTP + H(+) = a CDP-1,2-diacyl-sn-glycerol + diphosphate [RHEA:16229]
  1,2-di-(5Z,8Z,11Z,14Z)-eicosatetraenoyl-sn-glycero-3-phosphate + CTP + H(+) = 1,2-di-(5Z,8Z,11Z,14Z-eicosatetraenoyl)-sn-glycero-3-cytidine-5'-diphosphate + diphosphate [RHEA:45656]
  1,2-di-(9Z,12Z-octadecadienoyl)-sn-glycero-3-phosphate + CTP + H(+) = 1,2-di-(9Z,12Z-octadecadienoyl)-sn-glycero-3-cytidine-5'-diphosphate + diphosphate [RHEA:45672]
  1-octadecanoyl-2-(9Z-octadecenoyl)-sn-glycero-3-phosphate + CTP + H(+) = 1-octadecanoyl-2-(9Z-octadecenoyl)-sn-glycero-3-cytidine-5'-diphosphate + diphosphate [RHEA:45664]
  1-hexadecanoyl-2-(5Z,8Z,11Z,14Z-eicosatetraenoyl)-sn-glycero-3-phosphate + CTP + H(+) = 1-hexadecanoyl-2-(5Z,8Z,11Z,14Z-eicosatetraenoyl)-sn-glycero-3-cytidine-5'-diphosphate + diphosphate [RHEA:45652]
  1-octadecanoyl-2-(4Z,7Z,10Z,13Z,16Z,19Z-docosahexaenoyl)-sn-glycero-3-phosphate + CTP + H(+) = 1-octadecanoyl-2-(4Z,7Z,10Z,13Z,16Z,19Z-docosahexaenoyl)-sn-glycero-3-cytidine-5'-diphosphate + diphosphate [RHEA:45668]
  1-octadecanoyl-2-(5Z,8Z,11Z,14Z-eicosatetraenoyl)-sn-glycero-3-phosphate + CTP + H(+) = 1-octadecanoyl-2-(5Z,8Z,11Z,14Z-eicosatetraenoyl)-sn-glycero-3-cytidine-5'-diphosphate + diphosphate [RHEA:45648]
  1-octadecanoyl-2-(9Z,12Z-octadecadienoyl)-sn-glycero-3-phosphate + CTP + H(+) = 1-octadecanoyl-2-(9Z,12Z-octadecadienoyl)-sn-glycero-3-cytidine-5'-diphosphate + diphosphate [RHEA:45660]
  1,2-di-(9Z-octadecenoyl)-sn-glycero-3-phosphate + CTP + H(+) = 1,2-di-(9Z-octadecenoyl)-sn-glycero-3-cytidine-5'-diphosphate + diphosphate [RHEA:45676]
Step 3 of 3: phosphatidate cytidylyltransferase (EC 2.7.7.41). Genes: cds1 (A0A8C5I0H8)
  a 1,2-diacyl-sn-glycero-3-phosphate + CTP + H(+) = a CDP-1,2-diacyl-sn-glycerol + diphosphate [RHEA:16229]
  1-octadecanoyl-2-(9Z-octadecenoyl)-sn-glycero-3-phosphate + CTP + H(+) = 1-octadecanoyl-2-(9Z-octadecenoyl)-sn-glycero-3-cytidine-5'-diphosphate + diphosphate [RHEA:45664]
  1,2-di-(9Z,12Z-octadecadienoyl)-sn-glycero-3-phosphate + CTP + H(+) = 1,2-di-(9Z,12Z-octadecadienoyl)-sn-glycero-3-cytidine-5'-diphosphate + diphosphate [RHEA:45672]
  1-octadecanoyl-2-(9Z,12Z-octadecadienoyl)-sn-glycero-3-phosphate + CTP + H(+) = 1-octadecanoyl-2-(9Z,12Z-octadecadienoyl)-sn-glycero-3-cytidine-5'-diphosphate + diphosphate [RHEA:45660]
  1-octadecanoyl-2-(5Z,8Z,11Z,14Z-eicosatetraenoyl)-sn-glycero-3-phosphate + CTP + H(+) = 1-octadecanoyl-2-(5Z,8Z,11Z,14Z-eicosatetraenoyl)-sn-glycero-3-cytidine-5'-diphosphate + diphosphate [RHEA:45648]
  1,2-di-(5Z,8Z,11Z,14Z)-eicosatetraenoyl-sn-glycero-3-phosphate + CTP + H(+) = 1,2-di-(5Z,8Z,11Z,14Z-eicosatetraenoyl)-sn-glycero-3-cytidine-5'-diphosphate + diphosphate [RHEA:45656]
  1,2-di-(9Z-octadecenoyl)-sn-glycero-3-phosphate + CTP + H(+) = 1,2-di-(9Z-octadecenoyl)-sn-glycero-3-cytidine-5'-diphosphate + diphosphate [RHEA:45676]
  1-hexadecanoyl-2-(5Z,8Z,11Z,14Z-eicosatetraenoyl)-sn-glycero-3-phosphate + CTP + H(+) = 1-hexadecanoyl-2-(5Z,8Z,11Z,14Z-eicosatetraenoyl)-sn-glycero-3-cytidine-5'-diphosphate + diphosphate [RHEA:45652]
  1-octadecanoyl-2-(4Z,7Z,10Z,13Z,16Z,19Z-docosahexaenoyl)-sn-glycero-3-phosphate + CTP + H(+) = 1-octadecanoyl-2-(4Z,7Z,10Z,13Z,16Z,19Z-docosahexaenoyl)-sn-glycero-3-cytidine-5'-diphosphate + diphosphate [RHEA:45668]
Step 3 of 3: phosphatidate cytidylyltransferase (EC 2.7.7.41). Genes: cds1 (A0A8C5HWU6), cds2 (A0A8C5NDA3)
  a 1,2-diacyl-sn-glycero-3-phosphate + CTP + H(+) = a CDP-1,2-diacyl-sn-glycerol + diphosphate [RHEA:16229]
  1-octadecanoyl-2-(4Z,7Z,10Z,13Z,16Z,19Z-docosahexaenoyl)-sn-glycero-3-phosphate + CTP + H(+) = 1-octadecanoyl-2-(4Z,7Z,10Z,13Z,16Z,19Z-docosahexaenoyl)-sn-glycero-3-cytidine-5'-diphosphate + diphosphate [RHEA:45668]
  1-hexadecanoyl-2-(5Z,8Z,11Z,14Z-eicosatetraenoyl)-sn-glycero-3-phosphate + CTP + H(+) = 1-hexadecanoyl-2-(5Z,8Z,11Z,14Z-eicosatetraenoyl)-sn-glycero-3-cytidine-5'-diphosphate + diphosphate [RHEA:45652]
  1,2-di-(9Z-octadecenoyl)-sn-glycero-3-phosphate + CTP + H(+) = 1,2-di-(9Z-octadecenoyl)-sn-glycero-3-cytidine-5'-diphosphate + diphosphate [RHEA:45676]
  1,2-di-(5Z,8Z,11Z,14Z)-eicosatetraenoyl-sn-glycero-3-phosphate + CTP + H(+) = 1,2-di-(5Z,8Z,11Z,14Z-eicosatetraenoyl)-sn-glycero-3-cytidine-5'-diphosphate + diphosphate [RHEA:45656]
  1,2-di-(9Z,12Z-octadecadienoyl)-sn-glycero-3-phosphate + CTP + H(+) = 1,2-di-(9Z,12Z-octadecadienoyl)-sn-glycero-3-cytidine-5'-diphosphate + diphosphate [RHEA:45672]
  1-octadecanoyl-2-(5Z,8Z,11Z,14Z-eicosatetraenoyl)-sn-glycero-3-phosphate + CTP + H(+) = 1-octadecanoyl-2-(5Z,8Z,11Z,14Z-eicosatetraenoyl)-sn-glycero-3-cytidine-5'-diphosphate + diphosphate [RHEA:45648]
  1-octadecanoyl-2-(9Z,12Z-octadecadienoyl)-sn-glycero-3-phosphate + CTP + H(+) = 1-octadecanoyl-2-(9Z,12Z-octadecadienoyl)-sn-glycero-3-cytidine-5'-diphosphate + diphosphate [RHEA:45660]
  1-octadecanoyl-2-(9Z-octadecenoyl)-sn-glycero-3-phosphate + CTP + H(+) = 1-octadecanoyl-2-(9Z-octadecenoyl)-sn-glycero-3-cytidine-5'-diphosphate + diphosphate [RHEA:45664]
Step 3 of 3: phosphatidate cytidylyltransferase (EC 2.7.7.41). Genes: cds1 (A0A8C5HYD8)
  a 1,2-diacyl-sn-glycero-3-phosphate + CTP + H(+) = a CDP-1,2-diacyl-sn-glycerol + diphosphate [RHEA:16229]
  1,2-di-(9Z,12Z-octadecadienoyl)-sn-glycero-3-phosphate + CTP + H(+) = 1,2-di-(9Z,12Z-octadecadienoyl)-sn-glycero-3-cytidine-5'-diphosphate + diphosphate [RHEA:45672]
  1-octadecanoyl-2-(9Z,12Z-octadecadienoyl)-sn-glycero-3-phosphate + CTP + H(+) = 1-octadecanoyl-2-(9Z,12Z-octadecadienoyl)-sn-glycero-3-cytidine-5'-diphosphate + diphosphate [RHEA:45660]
  1-octadecanoyl-2-(9Z-octadecenoyl)-sn-glycero-3-phosphate + CTP + H(+) = 1-octadecanoyl-2-(9Z-octadecenoyl)-sn-glycero-3-cytidine-5'-diphosphate + diphosphate [RHEA:45664]
  1,2-di-(5Z,8Z,11Z,14Z)-eicosatetraenoyl-sn-glycero-3-phosphate + CTP + H(+) = 1,2-di-(5Z,8Z,11Z,14Z-eicosatetraenoyl)-sn-glycero-3-cytidine-5'-diphosphate + diphosphate [RHEA:45656]
  1-hexadecanoyl-2-(5Z,8Z,11Z,14Z-eicosatetraenoyl)-sn-glycero-3-phosphate + CTP + H(+) = 1-hexadecanoyl-2-(5Z,8Z,11Z,14Z-eicosatetraenoyl)-sn-glycero-3-cytidine-5'-diphosphate + diphosphate [RHEA:45652]
  1-octadecanoyl-2-(4Z,7Z,10Z,13Z,16Z,19Z-docosahexaenoyl)-sn-glycero-3-phosphate + CTP + H(+) = 1-octadecanoyl-2-(4Z,7Z,10Z,13Z,16Z,19Z-docosahexaenoyl)-sn-glycero-3-cytidine-5'-diphosphate + diphosphate [RHEA:45668]
  1,2-di-(9Z-octadecenoyl)-sn-glycero-3-phosphate + CTP + H(+) = 1,2-di-(9Z-octadecenoyl)-sn-glycero-3-cytidine-5'-diphosphate + diphosphate [RHEA:45676]
  1-octadecanoyl-2-(5Z,8Z,11Z,14Z-eicosatetraenoyl)-sn-glycero-3-phosphate + CTP + H(+) = 1-octadecanoyl-2-(5Z,8Z,11Z,14Z-eicosatetraenoyl)-sn-glycero-3-cytidine-5'-diphosphate + diphosphate [RHEA:45648]
Step 3 of 3: phosphatidate cytidylyltransferase (EC 2.7.7.41). Genes: cds2 (A0A8C5HPP0)
  a 1,2-diacyl-sn-glycero-3-phosphate + CTP + H(+) = a CDP-1,2-diacyl-sn-glycerol + diphosphate [RHEA:16229]
  1,2-di-(9Z,12Z-octadecadienoyl)-sn-glycero-3-phosphate + CTP + H(+) = 1,2-di-(9Z,12Z-octadecadienoyl)-sn-glycero-3-cytidine-5'-diphosphate + diphosphate [RHEA:45672]
  1-octadecanoyl-2-(9Z-octadecenoyl)-sn-glycero-3-phosphate + CTP + H(+) = 1-octadecanoyl-2-(9Z-octadecenoyl)-sn-glycero-3-cytidine-5'-diphosphate + diphosphate [RHEA:45664]
  1-octadecanoyl-2-(5Z,8Z,11Z,14Z-eicosatetraenoyl)-sn-glycero-3-phosphate + CTP + H(+) = 1-octadecanoyl-2-(5Z,8Z,11Z,14Z-eicosatetraenoyl)-sn-glycero-3-cytidine-5'-diphosphate + diphosphate [RHEA:45648]
  1-octadecanoyl-2-(9Z,12Z-octadecadienoyl)-sn-glycero-3-phosphate + CTP + H(+) = 1-octadecanoyl-2-(9Z,12Z-octadecadienoyl)-sn-glycero-3-cytidine-5'-diphosphate + diphosphate [RHEA:45660]
  1-hexadecanoyl-2-(5Z,8Z,11Z,14Z-eicosatetraenoyl)-sn-glycero-3-phosphate + CTP + H(+) = 1-hexadecanoyl-2-(5Z,8Z,11Z,14Z-eicosatetraenoyl)-sn-glycero-3-cytidine-5'-diphosphate + diphosphate [RHEA:45652]
  1,2-di-(5Z,8Z,11Z,14Z)-eicosatetraenoyl-sn-glycero-3-phosphate + CTP + H(+) = 1,2-di-(5Z,8Z,11Z,14Z-eicosatetraenoyl)-sn-glycero-3-cytidine-5'-diphosphate + diphosphate [RHEA:45656]
  1,2-di-(9Z-octadecenoyl)-sn-glycero-3-phosphate + CTP + H(+) = 1,2-di-(9Z-octadecenoyl)-sn-glycero-3-cytidine-5'-diphosphate + diphosphate [RHEA:45676]
  1-octadecanoyl-2-(4Z,7Z,10Z,13Z,16Z,19Z-docosahexaenoyl)-sn-glycero-3-phosphate + CTP + H(+) = 1-octadecanoyl-2-(4Z,7Z,10Z,13Z,16Z,19Z-docosahexaenoyl)-sn-glycero-3-cytidine-5'-diphosphate + diphosphate [RHEA:45668]
Step 3 of 3: phosphatidate cytidylyltransferase (EC 2.7.7.41). Genes: cds2 (A0A8C5HKJ0)
  a 1,2-diacyl-sn-glycero-3-phosphate + CTP + H(+) = a CDP-1,2-diacyl-sn-glycerol + diphosphate [RHEA:16229]
  1,2-di-(9Z-octadecenoyl)-sn-glycero-3-phosphate + CTP + H(+) = 1,2-di-(9Z-octadecenoyl)-sn-glycero-3-cytidine-5'-diphosphate + diphosphate [RHEA:45676]
  1-hexadecanoyl-2-(5Z,8Z,11Z,14Z-eicosatetraenoyl)-sn-glycero-3-phosphate + CTP + H(+) = 1-hexadecanoyl-2-(5Z,8Z,11Z,14Z-eicosatetraenoyl)-sn-glycero-3-cytidine-5'-diphosphate + diphosphate [RHEA:45652]
  1-octadecanoyl-2-(4Z,7Z,10Z,13Z,16Z,19Z-docosahexaenoyl)-sn-glycero-3-phosphate + CTP + H(+) = 1-octadecanoyl-2-(4Z,7Z,10Z,13Z,16Z,19Z-docosahexaenoyl)-sn-glycero-3-cytidine-5'-diphosphate + diphosphate [RHEA:45668]
  1-octadecanoyl-2-(5Z,8Z,11Z,14Z-eicosatetraenoyl)-sn-glycero-3-phosphate + CTP + H(+) = 1-octadecanoyl-2-(5Z,8Z,11Z,14Z-eicosatetraenoyl)-sn-glycero-3-cytidine-5'-diphosphate + diphosphate [RHEA:45648]
  1-octadecanoyl-2-(9Z,12Z-octadecadienoyl)-sn-glycero-3-phosphate + CTP + H(+) = 1-octadecanoyl-2-(9Z,12Z-octadecadienoyl)-sn-glycero-3-cytidine-5'-diphosphate + diphosphate [RHEA:45660]
  1-octadecanoyl-2-(9Z-octadecenoyl)-sn-glycero-3-phosphate + CTP + H(+) = 1-octadecanoyl-2-(9Z-octadecenoyl)-sn-glycero-3-cytidine-5'-diphosphate + diphosphate [RHEA:45664]
  1,2-di-(5Z,8Z,11Z,14Z)-eicosatetraenoyl-sn-glycero-3-phosphate + CTP + H(+) = 1,2-di-(5Z,8Z,11Z,14Z-eicosatetraenoyl)-sn-glycero-3-cytidine-5'-diphosphate + diphosphate [RHEA:45656]
  1,2-di-(9Z,12Z-octadecadienoyl)-sn-glycero-3-phosphate + CTP + H(+) = 1,2-di-(9Z,12Z-octadecadienoyl)-sn-glycero-3-cytidine-5'-diphosphate + diphosphate [RHEA:45672]
Step 3 of 3: phosphatidate cytidylyltransferase (EC 2.7.7.41). Genes: cds2 (A0A8C5HL70)
  a 1,2-diacyl-sn-glycero-3-phosphate + CTP + H(+) = a CDP-1,2-diacyl-sn-glycerol + diphosphate [RHEA:16229]
  1,2-di-(9Z-octadecenoyl)-sn-glycero-3-phosphate + CTP + H(+) = 1,2-di-(9Z-octadecenoyl)-sn-glycero-3-cytidine-5'-diphosphate + diphosphate [RHEA:45676]
  1-octadecanoyl-2-(4Z,7Z,10Z,13Z,16Z,19Z-docosahexaenoyl)-sn-glycero-3-phosphate + CTP + H(+) = 1-octadecanoyl-2-(4Z,7Z,10Z,13Z,16Z,19Z-docosahexaenoyl)-sn-glycero-3-cytidine-5'-diphosphate + diphosphate [RHEA:45668]
  1-hexadecanoyl-2-(5Z,8Z,11Z,14Z-eicosatetraenoyl)-sn-glycero-3-phosphate + CTP + H(+) = 1-hexadecanoyl-2-(5Z,8Z,11Z,14Z-eicosatetraenoyl)-sn-glycero-3-cytidine-5'-diphosphate + diphosphate [RHEA:45652]
  1-octadecanoyl-2-(9Z,12Z-octadecadienoyl)-sn-glycero-3-phosphate + CTP + H(+) = 1-octadecanoyl-2-(9Z,12Z-octadecadienoyl)-sn-glycero-3-cytidine-5'-diphosphate + diphosphate [RHEA:45660]
  1-octadecanoyl-2-(5Z,8Z,11Z,14Z-eicosatetraenoyl)-sn-glycero-3-phosphate + CTP + H(+) = 1-octadecanoyl-2-(5Z,8Z,11Z,14Z-eicosatetraenoyl)-sn-glycero-3-cytidine-5'-diphosphate + diphosphate [RHEA:45648]
  1,2-di-(9Z,12Z-octadecadienoyl)-sn-glycero-3-phosphate + CTP + H(+) = 1,2-di-(9Z,12Z-octadecadienoyl)-sn-glycero-3-cytidine-5'-diphosphate + diphosphate [RHEA:45672]
  1-octadecanoyl-2-(9Z-octadecenoyl)-sn-glycero-3-phosphate + CTP + H(+) = 1-octadecanoyl-2-(9Z-octadecenoyl)-sn-glycero-3-cytidine-5'-diphosphate + diphosphate [RHEA:45664]
  1,2-di-(5Z,8Z,11Z,14Z)-eicosatetraenoyl-sn-glycero-3-phosphate + CTP + H(+) = 1,2-di-(5Z,8Z,11Z,14Z-eicosatetraenoyl)-sn-glycero-3-cytidine-5'-diphosphate + diphosphate [RHEA:45656]
